Amino acid metabolism > biosynthesis > glutamate family
Ananas comosus, MapMan bin assignment (PLAZA 5.0)

Identifier: 4.1.1
Parent bin: Amino acid metabolism > biosynthesis
Child terms with annotated genes: Amino acid metabolism > biosynthesis > glutamate family > glutamate-derived amino acids (29); Amino acid metabolism > biosynthesis > glutamate family > histidine (13); Amino acid metabolism > biosynthesis > glutamate family > arginine and ornithine transporter (1)

Amino acid metabolism > biosynthesis > glutamate family > glutamate-derived amino acids (29):
Aco015423 LOC109715583 Aco008081 Aco001478 Aco018849 Aco007091 LOC109722501 LOC109725373 Aco002357 LOC109724377 Aco028297 LOC109722189 Aco031209 Aco002628 LOC109712280 Aco028299 Aco012775 LOC109725374 Aco028298 LOC109708755 LOC109716655 LOC109707302 LOC109723268 Aco010178 Aco027278
Aco001791 Aco014596 Aco012831 LOC109712988

Amino acid metabolism > biosynthesis > glutamate family > histidine (13):
- Aco012143
- Aco014563
- Aco016417
- Aco022008
- Aco024028
- Aco028558
- LOC109708857 (bifunctional phosphatase IMPL2, chloroplastic)
- LOC109714249 (imidazole glycerol phosphate synthase hisHF, chloroplastic)
- LOC109714454 (ATP phosphoribosyltransferase, chloroplastic-like)
- LOC109715805 (histidinol dehydrogenase, chloroplastic)
- LOC109716571 (ribose-phosphate pyrophosphokinase 4-like)
- LOC109719503 (ribose-phosphate pyrophosphokinase 4)
- LOC109719880 (imidazoleglycerol-phosphate dehydratase)

Amino acid metabolism > biosynthesis > glutamate family > arginine and ornithine transporter (1):
LOC109715550
